Protein export - Candidatus Blochmanniella floridana
KEGG pathway bfl03060
Organism: Candidatus Blochmanniella floridana (Prokaryotes > Bacteria > Enterobacteria > Blochmanniella)
Derived from the reference map by orthology, which does not show that the pathway is active here.
Class: Genetic Information Processing > Folding, sorting and degradation

[Genes]
secY (Bfl211): preprotein translocase subunit secY [K03076]
secE (Bfl563): preprotein translocase SecE subunit [K03073]
secD (Bfl232): protein-export membrane protein SecD [K03072]
secF (Bfl233): protein-export membrane protein SecF [K03074]
yajC (Bfl231): preprotein translocase YajC subunit [K03210]
yidC (Bfl012): Preprotein translocase subunit YidC [K03217]
secA (Bfl148): preprotein translocase SecA subunit [K03070; EC 7.4.2.8]
ffh (Bfl172): 4.5S-RNP protein, GTP binding export factor, part of signal recognition particle with 4.5 RNA [K03106; EC 3.6.5.4]
ftsY (Bfl627): cell division protein FtsY [K03110]
lepB (Bfl541): signal peptidase I [K03100; EC 3.4.21.89]
lspA (Bfl119): lipoprotein signal peptidase [K03101; EC 3.4.23.36]
